# Protein homeostasis > proteolysis > serine-type peptidase activities > S49-class plastidial protease (SppA)

Organism: Setaria italica
Source: MapMan bin assignment (PLAZA 5.0)

Genes assigned to this bin (1):
- Seita.1G304700

Identifier: 19.4.2.5
Parent bin: Protein homeostasis > proteolysis > serine-type peptidase activities
